Protein homeostasis > ubiquitin-proteasome system > 26S proteasome > 19S regulatory particle > non-ATPase components > regulatory component RPN3
Utricularia gibba, MapMan bin assignment (PLAZA 5.0)

Identifier: 19.2.5.2.2.3
Parent bin: Protein homeostasis > ubiquitin-proteasome system > 26S proteasome > 19S regulatory particle > non-ATPase components

Genes assigned to this bin (1):
- unitig_0.g35
